Histidine metabolism in Uliginosibacterium gangwonense DSM 18521
Subsystem of EMBL GEMs Uliginosibacterium gangwonense DSM 18521, a genome-scale metabolic model of Uliginosibacterium gangwonense DSM 18521. It holds 11 reactions and 13 genes.
The model file names no subsystems; reactions are grouped by the subsystem or pathway that their identifiers have in BiGG, VMH, KEGG or MetaCyc, so a group may be only a fragment of its pathway.

1. Allantoate amidinohydrolase  reversible (ALLTAHr), EC 3.5.3.4
   Allantoate + H2O <=> (-)-Ureidoglycolate + Urea  (cytosol)
   Genes: WP_018605843.1

2. Phosphoribosylpyrophosphate synthetase (PRPPS), EC 2.7.6.1
   ATP + Alpha-D-Ribose 5-phosphate <=> AMP + H+ + 5-Phospho-alpha-D-ribose 1-diphosphate  (cytosol)
   Genes: WP_026259163.1

3. ATP phosphoribosyltransferase (ATPPRT), EC 2.4.2.17
   ATP + 5-Phospho-alpha-D-ribose 1-diphosphate => Diphosphate + 1-(5-Phosphoribosyl)-ATP  (cytosol)
   Genes: WP_026259313.1

4. Phosphoribosyl-ATP pyrophosphatase (PRATPP), EC 3.6.1.31
   H2O + 1-(5-Phosphoribosyl)-ATP => H+ + Diphosphate + 1-(5-Phosphoribosyl)-AMP  (cytosol)
   Genes: WP_018610154.1

5. Phosphoribosyl-AMP cyclohydrolase (PRAMPC), EC 3.5.4.19
   H2O + 1-(5-Phosphoribosyl)-AMP => 1-(5-Phosphoribosyl)-5-[(5-phosphoribosylamino)methylideneamino]imidazole-4-carboxamide  (cytosol)
   Genes: WP_018610152.1

6. 1-(5-phosphoribosyl)-5-[(5-phosphoribosylamino)methylideneamino)imidazole-4-carboxamide isomerase (PRMICI), EC 5.3.1.16
   1-(5-Phosphoribosyl)-5-[(5-phosphoribosylamino)methylideneamino]imidazole-4-carboxamide <=> 5-[(5-phospho-1-deoxyribulos-1-ylamino)methylideneamino]-1-(5-phosphoribosyl)imidazole-4-carboxamide  (cytosol)
   Genes: WP_018610148.1

7. Imidazole-glycerol-3-phosphate synthase (IG3PS), EC 4.1.3.-
   L-Glutamine + 5-[(5-phospho-1-deoxyribulos-1-ylamino)methylideneamino]-1-(5-phosphoribosyl)imidazole-4-carboxamide => 5-Amino-1-(5-Phospho-D-ribosyl)imidazole-4-carboxamide + D-erythro-1-(Imidazol-4-yl)glycerol 3-phosphate + L-Glutamate + H+  (cytosol)
   Genes: WP_018610150.1 and WP_033407901.1

8. Imidazoleglycerol-phosphate dehydratase (IGPDH), EC 4.2.1.19
   D-erythro-1-(Imidazol-4-yl)glycerol 3-phosphate => H2O + 3-(Imidazol-4-yl)-2-oxopropyl phosphate  (cytosol)
   Genes: WP_018610145.1

9. Histidinol-phosphate transaminase (HSTPT), EC 2.6.1.9
   L-Glutamate + 3-(Imidazol-4-yl)-2-oxopropyl phosphate => 2-Oxoglutarate + L-Histidinol phosphate  (cytosol)
   Genes: WP_018610144.1

10. Histidinol-phosphatase (HISTP), EC 3.1.3.15
   H2O + L-Histidinol phosphate => L-Histidinol + Phosphate  (cytosol)
   Genes: WP_018604759.1 or WP_018610751.1

11. Histidinol dehydrogenase (HISTD), EC 1.1.1.23
   H2O + L-Histidinol + 2 Nicotinamide adenine dinucleotide => 3 H+ + L-Histidine + 2 Nicotinamide adenine dinucleotide - reduced  (cytosol)
   Genes: WP_018609658.1